Organism: Homo sapiens
Evidence: text mining, prediction, high-throughput screens or automatic expansion of pathway diagrams; not curated as such by hand

Text-mined or predicted regulation:
Transcription factors without a cited paper, each regulates transcription of [this gene product]: CEBPA, CTCF, E2F1, ESR1, FOS, FOXA1, MITF [PAZAR, DoRothEA confidence D]

Target: FCRL6
Identifier: Q6DN72
Protein name: Fc receptor-like protein 6